Organism: Macaca mulatta

Receptors in cell-cell communication lists:
1. PLXNA2: listed by ConnectomeDB2025; inferred from the human pair; PMID 18327254, 25335892
2. PLXNA4: listed by ConnectomeDB2025; inferred from the human pair; PMID 15814794, 20606624

Ligand: SEMA6A